A pathway in Canis familiaris.

How the pathway is wired (the order is not curated; it follows the arrows of the diagram):
1. Lauric acid -> Myristic acid (catalysed by FASN)
2. Myristic acid -> Palmitic acid (catalysed by FASN)
3. Palmitic acid -> CoA(16:0) (catalysed by (ACSL1, ACSL3 (LOC119869267), ACSL4))
4. CoA(16:0) -> CoA(16:1(9Z)) (catalysed by SCD5; Rhea 36932; PMID 15610069)
5. CoA(16:0) -> CoA(18:0) (catalysed by ELOVL6)
6. CoA(16:1(9Z)) -> 16:1(9Z) (catalysed by ACOT2)
7. CoA(18:0) -> CoA(18:1(9Z)) (catalysed by SCD; Rhea 19722)
8. CoA(18:0) -> Stearic acid
9. CoA(18:0) -> CoA(20:0) (catalysed by ELOVL3)
10. CoA(18:1(9Z)) -> CoA(18:2(6Z,9Z)) (catalysed by FADS2)
11. CoA(18:1(9Z)) -> Oleic acid
12. CoA(18:1(9Z)) -> CoA(20:1(11Z)) (catalysed by (ELOVL2, ELOVL5))
13. CoA(18:2(6Z,9Z)) -> 18:2(6Z,9Z)
14. CoA(18:2(6Z,9Z)) -> CoA(20:2(8Z,11Z)) (catalysed by (ELOVL2, ELOVL5))
15. CoA(20:2(8Z,11Z)) -> CoA(20:3(5Z,8Z,11Z)) (catalysed by FADS1)
16. CoA(20:2(8Z,11Z)) -> 20:2(8Z,11Z)
17. CoA(20:3(5Z,8Z,11Z)) -> 20:3(5Z,8Z,11Z) (catalysed by Acot1)
18. CoA(20:1(11Z)) -> CoA(22:1(13Z)) (catalysed by (ELOVL2, ELOVL5))
19. CoA(22:1(13Z)) -> cis-erucic acid
20. CoA(22:1(13Z)) -> CoA(24:1(15Z)) (catalysed by (ELOVL2, ELOVL5))
21. CoA(24:1(15Z)) -> 24:1(15Z))
22. CoA(20:0) -> Arachidic acid
23. CoA(20:0) -> CoA(22:0) (catalysed by ELOVL3)
24. CoA(22:0) -> Behenic acid
25. CoA(22:0) -> CoA(24:0) (catalysed by ELOVL1)
26. CoA(24:0) -> Lignoceric acid
27. CoA(24:0) -> CoA(26:0) (catalysed by ELOVL1)
28. CoA(26:0) -> Cerotic acid

Members (13): FADS1, ACSL1, SCD5, FASN, LOC119869267, ACSL4, ELOVL2, ELOVL5, ELOVL6, ELOVL3, ELOVL1, SCD, FADS2

Compounds: CoA(20:0), Lauric acid, Myristic acid, CoA(16:0), CoA(16:1(9Z)), CoA(18:1(9Z)), CoA(18:2(6Z,9Z)), CoA(20:1(11Z)), CoA(20:2(8Z,11Z)), 18:2(6Z,9Z), Stearic acid, 16:1(9Z), CoA(18:0), Palmitic acid, CoA(22:0), CoA(24:0), CoA(26:0), Arachidic acid, Behenic acid, Lignoceric acid, Cerotic acid, CoA(22:1(13Z)), CoA(24:1(15Z)), 20:2(8Z,11Z), CoA(20:3(5Z,8Z,11Z)), 20:3(5Z,8Z,11Z), Oleic acid, 24:1(15Z)), cis-erucic acid

Pathway name: Omega-9 fatty acid synthesis
Canis familiaris pathway, WikiPathways WP4724
This pathway was inferred from Mus musculus pathway [WP4351_106337.gpml] with a 80.0% conversion rate.
Classified as: unsaturated fatty acid biosynthetic pathway; fatty acid elongation pathway; fatty acid metabolic pathway

This pathway is inspired by the Lipidmaps>Omega-9 and other fatty acids [1].
Omega-9 FAs (Fatty acids) are fats which can be obtained from diet, but also produced endogenously. These lipids are monounsaturated (indicating one double bonds in the lipid tail).The position of the double bond is counted from the tail end of the lipid chain.
This pathway also indicated saturated fats (without a double bond), such as stearic acid, arachidic acid etc.

Notes on components:
- SCD5: AKA SCD2, hSCD2. Soucre: [https://www.uniprot.org/uniprot/Q86SK9].
- SCD5: "highly expressed in brain" [PMID:22745828]; "most abundantly expressed in pancreas and brain" [PMID:15610069], "transcripts from adult and foetal tissues exhibit different sizes because of alternative splicing in the non-coding region, suggesting that hSCD2 (aka SCD5, red.) expression is developmentally regulated." [PMID:15610069]
- SCD: "SCD catalyzes the insertion of a cis double bond at the delta-9 position into fatty acyl-CoA substrates including palmitoyl-CoA and stearoyl-CoA" Source:[https://www.uniprot.org/uniprot/O00767].
- SCD: "predominantly expressed in liver" [PMID:15610069].
- 24:1(15Z)): AKA cis-selacholeic acid
- cis-erucic acid: AKA cis-selacholeic acid
Literature for components:
- SCD5: PMID 15907797
References:
- Zhang S et al. (2005) Characterization of human SCD2, an oligomeric desaturase with improved stability and enzyme activity by cross-linking in intact cells. Biochem J. PMID 15610069
- Wang J et al. (2005) Characterization of HSCD5, a novel human stearoyl-CoA desaturase unique to primates. Biochem Biophys Res Commun. PMID 15907797
- Dennis EA et al. (2010) A mouse macrophage lipidome. J Biol Chem. PMID 20923771